Pathway: Arginine biosynthesis - Melissococcus plutonius ATCC 35311
KEGG pathway mps00220
Organism: Melissococcus plutonius ATCC 35311 (Prokaryotes > Bacteria > Bacilli > Melissococcus)
Projected from a reference pathway through KEGG orthologs, so not all of it need apply to this organism.
Class: Metabolism > Amino acid metabolism

Ornithine-ammonia cycle (module M00978, partly present)
1. Ammonia => L-Glutamine. ATP + L-Glutamate + Ammonia <=> ADP + Orthophosphate + L-Glutamine (R00253, EC 6.3.1.2). Catalysed by glutamine synthetase: MPTP_0832.
2. L-Glutamine => Carbamoyl phosphate. 2 ATP + L-Glutamine + HCO3- + H2O <=> 2 ADP + Orthophosphate + L-Glutamate + Carbamoyl phosphate (R00575, EC 6.3.5.5). Catalysed by carbamoyl-phosphate synthase large subunit: MPTP_1157; carbamoyl-phosphate synthase small subunit: MPTP_1158.
3. Carbamoyl phosphate => L-Citrulline. Carbamoyl phosphate + L-Ornithine <=> Orthophosphate + L-Citrulline (R01398, EC 2.1.3.3). Catalysed by ornithine carbamoyltransferase: MPTP_1094.
4. L-Citrulline => N-(L-Arginino)succinate. Reaction R01954. No gene is listed for this step.
5. N-(L-Arginino)succinate => L-Arginine. Reaction R01086. No gene is listed for this step.
6. L-Arginine => CO2 + Ammonia. Reaction R13308. No gene is listed for this step.

Further reactions
  Ammonia <=> Carbamoyl phosphate. ATP + Ammonia + HCO3- <=> ADP + Carbamoyl phosphate + H2O (R00150, EC 2.7.2.2). Catalysed by carbamate kinase: MPTP_1093.
  L-Arginine <=> L-Citrulline. L-Arginine + H2O <=> L-Citrulline + Ammonia (R00552, EC 3.5.3.6). Catalysed by arginine deiminase: MPTP_1095.
  L-Glutamine => Ammonia. L-Glutamine + H2O <=> L-Glutamate + Ammonia (R00256, EC 3.5.1.2, 6.3.5.5). Catalysed by carbamoyl-phosphate synthase large subunit: MPTP_1157; carbamoyl-phosphate synthase small subunit: MPTP_1158; phosphoribosylformylglycinamidine synthase subunit PurQ / glutaminase: MPTP_1355.
  2-Oxoglutarate => L-Glutamate. L-Alanine + 2-Oxoglutarate <=> Pyruvate + L-Glutamate (R00258, EC 2.6.1.2). Catalysed by alanine-synthesizing transaminase: MPTP_0967.
